EMBL GEMs Sulfurospirillum barnesii SES 3: Glutamate metabolism
Organism: Sulfurospirillum barnesii SES 3
6 reactions and 6 genes.
The model file names no subsystems; reactions are grouped by the subsystem or pathway that their identifiers have in BiGG, VMH, KEGG or MetaCyc, so a group may be only a fragment of its pathway.

reaction | equation | compartment | EC | gene rule | PMID
GLUNpp: Glutaminase | L-Glutamine + H2O → L-Glutamate + Ammonium | periplasm | 6.3.5.5 | WP_014770326.1 | -
GLNS: Glutamine synthetase | ATP + L-Glutamate + Ammonium → ADP + L-Glutamine + H+ + Phosphate | cytosol | 6.3.1.2 | WP_014769892.1 | -
GLUN: Glutaminase | L-Glutamine + H2O → L-Glutamate + Ammonium | cytosol | 6.3.5.5 | WP_014770326.1 | -
GLUDC: Glutamate Decarboxylase | L-Glutamate + H+ → 4-Aminobutanoate + CO2 | cytosol | 4.1.1.15 | WP_014769485.1 | -
GLUDy: Glutamate dehydrogenase (NADP) | L-Glutamate + H2O + NADP+ ⇌ 2-Oxoglutarate + H+ + NADPH + Ammonium | cytosol | 1.4.1.4 | WP_014770555.1 | -
GLUSy: Glutamate synthase (NADPH) | 2-Oxoglutarate + L-Glutamine + H+ + NADPH → 2 L-Glutamate + NADP+ | cytosol | 1.4.1.13 | WP_014768774.1 and WP_014768775.1 | -